Organism: Vanilla planifolia
Source: MapMan bin assignment (PLAZA 5.0)

Plastidial mRNA chaperone (2):
HPP92_022945, HPP92_022936

Plastidial mRNA factor (1):
HPP92_013191

Plastidial mRNA factor (1):
HPP92_000875

Plastidial mRNA factor (2):
HPP92_004784, HPP92_020448

Plastidial transcript stability factor (1):
HPP92_017937

Plastidial factor (1):
HPP92_011054

Mitochondrial transcript stability factor (1):
HPP92_007610

Plastidial factor (1):
HPP92_007731

MapMan bin: RNA processing > organelle machinery > post-transcriptional gene expression regulation
Identifier: 16.11.5
Parent bin: RNA processing > organelle machinery
Child terms with annotated genes: RNA processing > organelle machinery > post-transcriptional gene expression regulation > plastidial mRNA chaperone (RLSB/BSF) (2); RNA processing > organelle machinery > post-transcriptional gene expression regulation > plastidial mRNA processing factor (SOT5) (1); RNA processing > organelle machinery > post-transcriptional gene expression regulation > plastidial mRNA processing factor (CRP1) (1); RNA processing > organelle machinery > post-transcriptional gene expression regulation > plastidial mRNA processing factor (PPR10) (2); RNA processing > organelle machinery > post-transcriptional gene expression regulation > plastidial transcript stability factor (HCF152) (1); RNA processing > organelle machinery > post-transcriptional gene expression regulation > plastidial RNA processing factor (PPR287) (1); RNA processing > organelle machinery > post-transcriptional gene expression regulation > mitochondrial transcript stability factor (MTSF1) (1); RNA processing > organelle machinery > post-transcriptional gene expression regulation > plastidial RNA processing factor (SVR7) (1)
